A KEGG organism pathway
Organism: Candidatus Annandia adelgestsuga (Prokaryotes > Bacteria > Enterobacteria > Annandia)
Projected from a reference pathway through KEGG orthologs, so not all of it need apply to this organism.
Only part of this genome's gene assignments is listed here.

Reactions
* D-Fructose 6-phosphate => D-Fructose 1,6-bisphosphate. ATP + D-Fructose 6-phosphate <=> ADP + D-Fructose 1,6-bisphosphate (R00756, EC 2.7.1.11). Catalysed by 6-phosphofructokinase 1: pfkA (C3B56_00344).
* D-Glyceraldehyde 3-phosphate <=> Glycerone phosphate (R01015, EC 5.3.1.1). Catalysed by triosephosphate isomerase (TIM): tpiA (C3B56_00343).

This pathway is Fructose and mannose metabolism - Candidatus Annandia adelgestsuga.
KEGG pathway aade00051
Class: Metabolism > Carbohydrate metabolism
